A KEGG organism pathway
Organism: Blautia hansenii (Prokaryotes > Bacteria > Clostridia > Blautia)
Derived from the reference map by orthology, which does not show that the pathway is active here.

Reaction sequence 1
1) Pyruvate => (S)-2-Acetolactate. (S)-2-Acetolactate + CO2 <=> 2 Pyruvate (R00226, EC 2.2.1.6). Catalysed by acetolactate synthase I/II/III large subunit: ilvB (CGC63_09050); acetolactate synthase I/III small subunit: CGC63_06175.
2) (S)-2-Acetolactate <=> 3-Hydroxy-3-methyl-2-oxobutanoic acid (R05071, EC 1.1.1.86). Catalysed by ketol-acid reductoisomerase: CGC63_06180.
3) 3-Hydroxy-3-methyl-2-oxobutanoic acid <=> (R)-2,3-Dihydroxy-3-methylbutanoate. (R)-2,3-Dihydroxy-3-methylbutanoate + NADP+ <=> 3-Hydroxy-3-methyl-2-oxobutanoic acid + NADPH + H+ (R04440, EC 1.1.1.86). Catalysed by ketol-acid reductoisomerase: CGC63_06180.
  Alternative to steps 2-3: (S)-2-Acetolactate => (R)-2,3-Dihydroxy-3-methylbutanoate. (R)-2,3-Dihydroxy-3-methylbutanoate + NADP+ <=> (S)-2-Acetolactate + NADPH + H+ (R04439, EC 1.1.1.86). Catalysed by ketol-acid reductoisomerase: CGC63_06180.
4) (R)-2,3-Dihydroxy-3-methylbutanoate => 3-Methyl-2-oxobutanoic acid. (R)-2,3-Dihydroxy-3-methylbutanoate <=> 3-Methyl-2-oxobutanoic acid + H2O (R04441, EC 4.2.1.9). Catalysed by dihydroxy-acid dehydratase: ilvD (CGC63_09055).
5) 3-Methyl-2-oxobutanoic acid => L-Valine. L-Valine + 2-Oxoglutarate <=> 3-Methyl-2-oxobutanoic acid + L-Glutamate (R01214, EC 2.6.1.42). Catalysed by branched-chain amino acid aminotransferase: CGC63_12555.
6) New starting compound: 2-Oxobutanoate => (S)-2-Aceto-2-hydroxybutanoate. Pyruvate + 2-Oxobutanoate <=> (S)-2-Aceto-2-hydroxybutanoate + CO2 (R08648, EC 2.2.1.6). Catalysed by acetolactate synthase I/II/III large subunit: ilvB; acetolactate synthase I/III small subunit: CGC63_06175.
7) (S)-2-Aceto-2-hydroxybutanoate <=> (R)-3-Hydroxy-3-methyl-2-oxopentanoate (R05069, EC 1.1.1.86). Catalysed by ketol-acid reductoisomerase: CGC63_06180.
8) (R)-3-Hydroxy-3-methyl-2-oxopentanoate <=> (R)-2,3-Dihydroxy-3-methylpentanoate. (R)-2,3-Dihydroxy-3-methylpentanoate + NADP+ <=> (R)-3-Hydroxy-3-methyl-2-oxopentanoate + NADPH + H+ (R05068, EC 1.1.1.86). Catalysed by ketol-acid reductoisomerase: CGC63_06180.
9) (R)-2,3-Dihydroxy-3-methylpentanoate => (S)-3-Methyl-2-oxopentanoic acid. (R)-2,3-Dihydroxy-3-methylpentanoate <=> (S)-3-Methyl-2-oxopentanoic acid + H2O (R05070, EC 4.2.1.9). Catalysed by dihydroxy-acid dehydratase: ilvD.
10) (S)-3-Methyl-2-oxopentanoic acid => L-Isoleucine. L-Isoleucine + 2-Oxoglutarate <=> (S)-3-Methyl-2-oxopentanoic acid + L-Glutamate (R02199, EC 2.6.1.42). Catalysed by branched-chain amino acid aminotransferase: CGC63_12555.

Reaction sequence 2
1) 3-Methyl-2-oxobutanoic acid + Acetyl-CoA => alpha-Isopropylmalate. alpha-Isopropylmalate + CoA <=> Acetyl-CoA + 3-Methyl-2-oxobutanoic acid + H2O (R01213, EC 2.3.3.13). Catalysed by 2-isopropylmalate synthase: CGC63_06270.
2) alpha-Isopropylmalate <=> (2R,3S)-3-Isopropylmalate. alpha-Isopropylmalate <=> 2-Isopropylmaleate + H2O (R03968, EC 4.2.1.33). Catalysed by 3-isopropylmalate/(R)-2-methylmalate dehydratase large subunit: leuC (CGC63_06190); 3-isopropylmalate/(R)-2-methylmalate dehydratase small subunit: leuD (CGC63_06195). Then: (2R,3S)-3-Isopropylmalate <=> 2-Isopropylmaleate + H2O (R04001, EC 4.2.1.33). Catalysed by 3-isopropylmalate/(R)-2-methylmalate dehydratase large subunit: leuC; 3-isopropylmalate/(R)-2-methylmalate dehydratase small subunit: leuD.
3) (2R,3S)-3-Isopropylmalate => 4-Methyl-2-oxopentanoate. (2R,3S)-3-Isopropylmalate + NAD+ <=> (2S)-2-Isopropyl-3-oxosuccinate + NADH + H+ (R04426, EC 1.1.1.85). Catalysed by 3-isopropylmalate dehydrogenase: leuB (CGC63_09060). Then: 4-Methyl-2-oxopentanoate + CO2 <=> (2S)-2-Isopropyl-3-oxosuccinate (R01652). Non-enzymatic.

Reaction sequence 3 (genes listed for only part of it)
1) Pyruvate => (R)-2-Methylmalate. Reaction R07399. No gene is listed for this step.
2) (R)-2-Methylmalate => 2-Methylmaleate. (R)-2-Methylmalate <=> 2-Methylmaleate + H2O (R03896, EC 4.2.1.35). Catalysed by 3-isopropylmalate/(R)-2-methylmalate dehydratase large subunit: leuC; 3-isopropylmalate/(R)-2-methylmalate dehydratase small subunit: leuD.
3) 2-Methylmaleate => D-erythro-3-Methylmalate. 2-Methylmaleate + H2O <=> D-erythro-3-Methylmalate (R03898, EC 4.2.1.35). Catalysed by 3-isopropylmalate/(R)-2-methylmalate dehydratase large subunit: leuC; 3-isopropylmalate/(R)-2-methylmalate dehydratase small subunit: leuD.
4) D-erythro-3-Methylmalate => 2-Oxobutanoate. 2-Oxobutanoate + CO2 + NADH + H+ <=> D-erythro-3-Methylmalate + NAD+ (R00994, EC 1.1.1.85). Catalysed by 3-isopropylmalate dehydrogenase: leuB.

Further reactions
  L-Threonine => 2-Oxobutanoate. L-Threonine <=> 2-Oxobutanoate + Ammonia (R00996, EC 4.3.1.19). Catalysed by threonine dehydratase: CGC63_08235.
  3-Methyl-2-oxobutanoic acid <=> L-Valine. L-Valine + Pyruvate <=> 3-Methyl-2-oxobutanoic acid + L-Alanine (R01215, EC 2.6.1.66). Catalysed by alanine-synthesizing transaminase: CGC63_04845.
  L-Leucine <=> 4-Methyl-2-oxopentanoate. L-Leucine + 2-Oxoglutarate <=> 4-Methyl-2-oxopentanoate + L-Glutamate (R01090, EC 2.6.1.42). Catalysed by branched-chain amino acid aminotransferase: CGC63_12555.

Name of this pathway: Valine, leucine and isoleucine biosynthesis - Blautia hansenii
KEGG pathway bhan00290
Class: Metabolism > Amino acid metabolism

Modules complete in this genome
  Valine/isoleucine biosynthesis, pyruvate => valine / 2-oxobutanoate => isoleucine (M00019)
  Isoleucine biosynthesis, threonine => 2-oxobutanoate => isoleucine (M00570)
  Leucine biosynthesis, 2-oxoisovalerate => 2-oxoisocaproate (M00432)
